# Photosynthesis > photophosphorylation > photosystem II > assembly > LHCII-stabilizing factor  (SEP3)

Organism: Micromonas commoda
Source: MapMan bin assignment (PLAZA 5.0)

Genes assigned to this bin (1):
- MCO07G694

Identifier: 1.1.1.3.23
Parent bin: Photosynthesis > photophosphorylation > photosystem II > assembly
